Tetrahydrofolate interconversion in Bacteroides thetaiotaomicron VPI-5482

Class: One-carbon metabolism. Proteins placed by automatic annotation (unreviewed entries).

Member: methylenetetrahydrofolate reductase (NADH) (EC 1.5.1.54); methylenetetrahydrofolate reductase [NAD(P)H] (EC 1.5.1.20). Genes: BT_3821 (Q8A146)
  (6S)-5-methyl-5,6,7,8-tetrahydrofolate + NAD(+) = (6R)-5,10-methylene-5,6,7,8-tetrahydrofolate + NADH + H(+) [RHEA:19821]
